# Caprolactam degradation - Paracoccus fistulariae
KEGG pathway pfis00930
Organism: Paracoccus fistulariae (Prokaryotes > Bacteria > Alphaproteobacteria > Paracoccus)
Derived from the reference map by orthology, which does not show that the pathway is active here.
Only part of this genome's gene assignments is listed here.
Class: Metabolism > Xenobiotics biodegradation and metabolism

[Reactions]
5-Carboxy-2-pentenoyl-CoA => (3S)-3-Hydroxyadipyl-CoA. 5-Carboxy-2-pentenoyl-CoA + H2O <=> (3S)-3-Hydroxyadipyl-CoA (R06942, EC 4.2.1.17). Catalysed by 3-hydroxyacyl-CoA dehydrogenase / enoyl-CoA hydratase / 3-hydroxybutyryl-CoA epimerase: JHX87_04835.
(3S)-3-Hydroxyadipyl-CoA => 3-Oxoadipyl-CoA. (3S)-3-Hydroxyadipyl-CoA + NAD+ <=> 3-Oxoadipyl-CoA + NADH + H+ (R06941, EC 1.1.1.35). Catalysed by 3-hydroxyacyl-CoA dehydrogenase / enoyl-CoA hydratase / 3-hydroxybutyryl-CoA epimerase: JHX87_04835.
